A KEGG organism pathway
Organism: Haliaeetus leucocephalus (bald eagle) (Eukaryotes > Animals > Birds > Accipitriformes)
Derived from the reference map by orthology, which does not show that the pathway is active here.

Interactions and regulation (reference wiring, genes placed by orthology):
  Key: -> activation, -| inhibition, => induced expression, =| repressed expression, --- binding, -+- dissociation, ..> indirect effect, -/- lost interaction, ... state change.
  NFS1 -> MPST/TST
  MPST/TST -> MOCS3
  CTU1 -> CTU2
  NFS1 -> MOCS3
  URM1 -> MOCS3
  104829355 [MOCS2B] --- MOCS3; 104829359 [MOCS2A]

Genes:
  NFS1 (104829941): cysteine desulfurase, mitochondrial [K04487; EC 2.8.1.7]
  MPST (104842807): 3-mercaptopyruvate sulfurtransferase isoform X1 [K01011; EC 2.8.1.1, 2.8.1.2]
  TST (104842808): thiosulfate sulfurtransferase [K01011; EC 2.8.1.1, 2.8.1.2]
  URM1 (104834044): ubiquitin-related modifier 1 [K12161]
  MOCS3 (104833092): adenylyltransferase and sulfurtransferase MOCS3 [K11996; EC 2.7.7.80, 2.8.1.11]
  CTU1 (104835892): cytoplasmic tRNA 2-thiolation protein 1 [K14168; EC 2.7.7.-]
  CTU2 (104839424): cytoplasmic tRNA 2-thiolation protein 2 [K14169]
  104829359: molybdopterin synthase sulfur carrier subunit-like [K21232]
  104829355: molybdopterin synthase catalytic subunit [K03635; EC 2.8.1.12]

Compounds on the reference map, across all species:
S-Adenosyl-L-methionine; L-Alanine; GTP; L-Cysteine; Thiamine; tRNA uridine; O-Acetyl-L-serine; Molybdopterin; tRNA containing 2-thiouridine; Molybdoenzyme molybdenum cofactor; Precursor Z

The pathway described above: Sulfur relay system - Haliaeetus leucocephalus (bald eagle)
KEGG pathway hle04122
Class: Genetic Information Processing > Folding, sorting and degradation

Ubiquitin and ubiquitin-like proteins (Ubls) are signalling messengers that control many cellular functions, such as cell proliferation, apoptosis, and DNA repair. It is suggested that Ub-protein modification evolved from prokaryotic sulfurtransfer systems. Molybdenum cofactor (Moco) and thiamin are sulfur-containing cofactors whose biosynthesis includes a key sulfur transfer step that uses unique sulfur carrier proteins, MoaD and ThiS. Ubiquitin, MoaD, and ThiS are all structurally related proteins whose C-termini are activated through adenylation by homologous E1-like enzymes. s2T biosynthesis may share similar chemistry with Moco and thiamin synthesis. In Saccharomyces cerevisiae, Urm1 and Uba4 function as part of a ubl protein conjugation system, though they have sequence homology to bacterial sulfur-transfer enzymes and the ability to function in sulfur transfer.

Related pathways:
  Cysteine and methionine metabolism; Thiamine metabolism; Folate biosynthesis; Ubiquitin mediated proteolysis
